UMP biosynthesis via salvage pathway in Campylobacter aviculae

Class: Pyrimidine metabolism. Proteins placed by automatic annotation (unreviewed entries).

Sub-pathway: UMP from uracil
Step 1 of 1: uracil phosphoribosyltransferase (EC 2.4.2.9). Genes: upp (CQA76_05080, A0A4U7BV06)
  UMP + diphosphate = 5-phospho-alpha-D-ribose 1-diphosphate + uracil [RHEA:13017]
